1-deoxy-D-xylulose 5-phosphate biosynthesis in Runella slithyformis DSM 19594

Class: Metabolic intermediate biosynthesis. Proteins placed by automatic annotation (unreviewed entries).

Sub-pathway: 1-deoxy-D-xylulose 5-phosphate from D-glyceraldehyde 3-phosphate and pyruvate
Step 1 of 1: 1-deoxy-D-xylulose-5-phosphate synthase (EC 2.2.1.7). Genes: dxs (Runsl_0824, A0A7U3ZHD6)
  D-glyceraldehyde 3-phosphate + pyruvate + H(+) = 1-deoxy-D-xylulose 5-phosphate + CO2 [RHEA:12605]
